EMBL GEMs Leifsonia xyli 356 LXYL: Exchange and demand reactions
Organism: Leifsonia xyli 356 LXYL
134 reactions.

Boundary reactions, extracellular space, both ways: D-Glucose; H2O; H+; Bicarbonate; 2-Phosphoglycolate; L-Leucine; 3 Hydroxyphenylacetic acid; 3-Oxoadipate; 4-Aminobenzoate; L-Alanine; Chloride; L-alanine-D-glutamate-meso-2,6-diaminoheptanedioate-D-alanine; L-Arabinose; 4-Aminobutanoate; Acetaldehyde; Choline; N-Acetylmuramate; N-Acetylneuraminate; Phosphate; R Acetoin; Adenosine; Inosine; Ammonium; Adenine; 2-Oxoglutarate; L-Malate; D-Alanyl-D-alanine; L-Asparagine; D-Alanine; L-Glutamine; Glycine; L-Serine; L-Threonine; L-Arginine; Cys-Gly; N-Acetyl-D-glucosamine(anhydrous)N-Acetylmuramic acid; D Arabinose; Fe3+; L-Lysine; Ornithine; L-Aspartate; L-Phenylalanine; Arsenite; Arsenate; Potassium; L-Proline; Beta-Alanine; R R 2 3 Butanediol; Benzoate; Calcium; Catechol; Citrate; Magnesium; Mn2+; Co2+; Zinc; Succinate; CO2; L-Carnitine; Cytosine; Cu2+; O2; L-Glutamate; Diacetyl; Deoxyadenosine; Decanoate (n-C10:0); 2-Dehydro-3-deoxy-D-gluconate; D-Lactate; Deoxyribose; D-Serine; D-Galacturonate; Octadecenoate (n-C18:1); Ethanolamine; Fe2+; Folate; D-Fructose; Fumarate; Sn-Glycero-3-phosphoethanolamine; D-Galactose; D-Gluconate; D Gluconate; D-Glucarate; D-Glucuronate; D-Glyceraldehyde; Glycine betaine; Glycolate; Glycerol; Guanosine; Guanine; Hydrogen sulfide; Protoheme; L-Histidine; 4-Hydroxyphenylacetate; Hypoxanthine; Taurine; L-Isoleucine; Myo-Inositol; Lactose; L-Lactate; Mannotetraose; Two linked disacharide pentapeptide murein units (uncrosslinked, middle of chain); Two disacharide linked murein units, pentapeptide crosslinked tetrapeptide (A2pm->D-ala) (middle of chain); Two disacharide linked murein units, pentapeptide corsslinked tripeptide (A2pm->A2pm) (middle of chain); Three linked disacharide pentapeptide murein units (uncrosslinked, middle of chain); Three disacharide linked murein units (pentapeptide crosslinked tetrapeptide (A2pm->D-ala) tetrapeptide corsslinked tetrapeptide (A2pm->D-ala)) (middle of chain); L-Methionine; D-Mannitol; Undecaprenyl-diphospho-N-acetylmuramoyl-(N-acetylglucosamine)-L-ala-D-glu-meso-2,6-diaminopimeloyl-D-ala-D-ala; Undecaprenyl diphosphate; Methanesulfonate; NMN; Undecaprenyl diphosphate galactose-rhamnose-mannose-abequose-acetyl; Octanoate (n-C8:0); Phenylacetic acid; Putrescine; Pyridoxamine; Quinate; Sulfate; L-Tryptophan; L-Tyrosine; L-Valine; Ribitol; Urea; D-Sorbitol; Shikimate; Thiamin; Tetradecenoate (n-C14:1); Uracil; Xanthine; Xanthosine; D-Xylose.

Boundary reactions, cytosol, leaves the system: 4-Hydroxy-benzyl alcohol; (2R,4S)-2-methyl-2,3,3,4-tetrahydroxytetrahydrofuran; Siroheme.